Amino sugar and nucleotide sugar metabolism - Pseudopelagicola sp. nBUS_20
KEGG pathway psnu00520
Organism: Pseudopelagicola sp. nBUS_20
The steps and any description are KEGG's general ones. This genome's genes are matched to them by orthology.
Only part of this genome's gene assignments is listed here.
Class: Metabolism > Glycan biosynthesis and metabolism

Reactions:
- alpha-D-Glucosamine 1-phosphate => N-Acetyl-alpha-D-glucosamine 1-phosphate. Acetyl-CoA + alpha-D-Glucosamine 1-phosphate <=> CoA + N-Acetyl-alpha-D-glucosamine 1-phosphate (R05332, EC 2.3.1.157). Catalysed by bifunctional UDP-N-acetylglucosamine pyrophosphorylase / glucosamine-1-phosphate N-acetyltransferase: glmU (ACMAZE_12985).
- N-Acetyl-alpha-D-glucosamine 1-phosphate => UDP-N-acetyl-alpha-D-glucosamine. UTP + N-Acetyl-alpha-D-glucosamine 1-phosphate <=> Diphosphate + UDP-N-acetyl-alpha-D-glucosamine (R00416, EC 2.7.7.23). Catalysed by bifunctional UDP-N-acetylglucosamine pyrophosphorylase / glucosamine-1-phosphate N-acetyltransferase: glmU.
